A KEGG organism pathway
Organism: Nibricoccus aquaticus HZ-65 (Prokaryotes > Bacteria > Verrucomicrobiota > Nibricoccus)
Projected from a reference pathway through KEGG orthologs, so not all of it need apply to this organism.

[Genes]
  recJ (CMV30_01020): single-stranded-DNA-specific exonuclease RecJ [K07462; EC 3.1.-.-]
  CMV30_13030: single-stranded DNA-binding protein [K03111]
  CMV30_15425: DNA replication and repair protein RecF [K03629]
  CMV30_18150: recombination protein RecR [K06187]
  recA (CMV30_08655): recombinase RecA [K03553]
  ruvA (CMV30_16620): Holliday junction branch migration protein RuvA [K03550]
  CMV30_08350: Holliday junction branch migration DNA helicase RuvB [K03551; EC 5.6.2.4]
  CMV30_15415: crossover junction endodeoxyribonuclease RuvC [K01159; EC 3.1.21.10]
  CMV30_10635: transcriptional regulator [K03655; EC 5.6.2.4]
  CMV30_11635: ATP-dependent RecD-like DNA helicase [K03581; EC 3.1.11.5]
  CMV30_12240: DNA polymerase III subunit alpha [K02337; EC 2.7.7.7]
  dnaN (CMV30_08500): DNA polymerase III subunit beta [K02338; EC 2.7.7.7]
  CMV30_14235: DNA polymerase III subunit gamma/tau [K02343; EC 2.7.7.7]
  holA (CMV30_09500): DNA polymerase III subunit delta [K02340; EC 2.7.7.7]
  CMV30_18340: DNA polymerase III subunit gamma/tau [K02341; EC 2.7.7.7]
  CMV30_00735: hypothetical protein [K02342; EC 2.7.7.7]
  CMV30_13770: hypothetical protein [K02342; EC 2.7.7.7]
  priA (CMV30_01410): primosomal protein N' [K04066; EC 5.6.2.4]

Name of this pathway: Homologous recombination - Nibricoccus aquaticus HZ-65
KEGG pathway vbh03440
Class: Genetic Information Processing > Replication and repair
